MapMan bin: Protein biosynthesis > ribosome biogenesis > large ribosomal subunit (LSU) > LSU proteome > component RPL11
Species: Zea mays
Database: MapMan bin assignment (PLAZA 5.0)
Identifier: 17.1.2.1.11
Parent bin: Protein biosynthesis > ribosome biogenesis > large ribosomal subunit (LSU) > LSU proteome

Genes assigned to this bin (5):
- LOC100192743 (60S ribosomal protein L11-like)
- LOC100193696 (60S ribosomal protein L11-like)
- LOC100193878 (60S ribosomal protein L11-1)
- LOC100282010 (60S ribosomal protein L11-1)
- LOC100283310 (60S ribosomal protein L11-1)
